L-methionine biosynthesis via salvage pathway in Bisbaumannia pacifica

Class: Amino-acid biosynthesis. Proteins placed by automatic annotation (unreviewed entries).

Sub-pathway: S-methyl-5-thio-alpha-D-ribose 1-phosphate from S-methyl-5'-thioadenosine (hydrolase route)
Step 1 of 2: adenosylhomocysteine nucleosidase (EC 3.2.2.9); methylthioadenosine nucleosidase (EC 3.2.2.16). Genes: mtnN (HPA02_03720, A0A510X3W9)
  S-methyl-5'-thioadenosine + H2O = 5-(methylsulfanyl)-D-ribose + adenine [RHEA:13617]
  S-adenosyl-L-homocysteine + H2O = S-(5-deoxy-D-ribos-5-yl)-L-homocysteine + adenine [RHEA:17805]
  5'-deoxyadenosine + H2O = 5-deoxy-D-ribose + adenine [RHEA:29859]
